Glycerolipid metabolism in Streptococcus chosunensis
Subsystem of 1433516.3 (emmamglass/ProbioticsAndWomensHealth), a genome-scale metabolic model of Streptococcus chosunensis. It holds 5 reactions and 6 genes.
The model file names no subsystems; reactions are grouped by the subsystem or pathway that their identifiers have in BiGG, VMH, KEGG or MetaCyc, so a group may be only a fragment of its pathway.
The model names genes by KEGG entries, such as salj:SMD11_0769. These are probably homologs, not this organism's own genes.

reaction | equation | compartment | EC | gene rule | PMID
Acyl-Coa:1,2-Diacyl-Sn-Glycerol O-Acyltransferase | Triglyceride + CoA ⇌ Acyl-CoA + 1,2-Diacyl-sn-glycerol | cytosol | 2.3.1.20 | salj:SMD11_0769 | -
ATP:1,2-diacylglycerol 3-phosphotransferase | 1,2-Diacyl-sn-glycerol + ATP ⇌ 1,2-diacyl-sn-glycerol 3-phosphate + ADP + H+ | cytosol | 2.7.1.107 | apr:Apre_0330 or jeo:JMA_07860 | -
Phosphatidylglycerol:Membrane-Derived-Oligosaccharide-D-Glucose Glycerophosphotransferase | Diglucosyl-diacylglycerol + Phosphatidylglycerol ⇌ Glycerophosphoglycoglycerolipid + 1,2-Diacyl-sn-glycerol | cytosol | 2.7.8.20 | sgw:D7D53_05300 | -
Sn-Glycerol-3-Phosphate Phosphohydrolase | Glycerol-3-phosphate + H2O → Glycerol + Phosphate | cytosol | 3.1.3.21 | vig:BKP57_15180 | -
ATP:glycerol 3-phosphotransferase | ATP + Glycerol ⇌ ADP + H+ + Glycerol-3-phosphate | cytosol | 2.7.1.30 | sgw:D7D53_09370 | -